Organism: Microbacterium marinum. Proteins placed by automatic annotation (unreviewed entries).

Sub-pathway: sn-glycerol 3-phosphate from glycerol
Step 1 of 1: glycerol kinase (EC 2.7.1.30). Genes: glpK (BKA24_000998, A0A7W7BRC2)
  glycerol + ATP = sn-glycerol 3-phosphate + ADP + H(+) [RHEA:21644]

Pathway: glycerol degradation via glycerol kinase pathway (polyol metabolism) in Microbacterium marinum.
